A KEGG organism pathway
Organism: Acidihalobacter ferrooxydans (Prokaryotes > Bacteria > other Gammaproteobacteria > Acidihalobacter)
Derived from the reference map by orthology, which does not show that the pathway is active here.

[Reaction sequence 1]
Step 1: Pyruvate => (S)-2-Acetolactate. (S)-2-Acetolactate + CO2 <=> 2 Pyruvate (R00226, EC 2.2.1.6). Catalysed by acetolactate synthase I/II/III large subunit: BW247_01830, BW247_02325; acetolactate synthase I/III small subunit: BW247_02330; acetolactate synthase II small subunit: BW247_01835.
Step 2: (S)-2-Acetolactate <=> 3-Hydroxy-3-methyl-2-oxobutanoic acid (R05071, EC 1.1.1.86). Catalysed by ketol-acid reductoisomerase: BW247_02335.
Step 3: 3-Hydroxy-3-methyl-2-oxobutanoic acid <=> (R)-2,3-Dihydroxy-3-methylbutanoate. (R)-2,3-Dihydroxy-3-methylbutanoate + NADP+ <=> 3-Hydroxy-3-methyl-2-oxobutanoic acid + NADPH + H+ (R04440, EC 1.1.1.86). Catalysed by ketol-acid reductoisomerase: BW247_02335.
Alternative to steps 2-3: (S)-2-Acetolactate => (R)-2,3-Dihydroxy-3-methylbutanoate. (R)-2,3-Dihydroxy-3-methylbutanoate + NADP+ <=> (S)-2-Acetolactate + NADPH + H+ (R04439, EC 1.1.1.86). Catalysed by ketol-acid reductoisomerase: BW247_02335.
Step 4: (R)-2,3-Dihydroxy-3-methylbutanoate => 3-Methyl-2-oxobutanoic acid. (R)-2,3-Dihydroxy-3-methylbutanoate <=> 3-Methyl-2-oxobutanoic acid + H2O (R04441, EC 4.2.1.9). Catalysed by dihydroxy-acid dehydratase: BW247_14550.
Step 5: 3-Methyl-2-oxobutanoic acid => L-Valine. L-Valine + 2-Oxoglutarate <=> 3-Methyl-2-oxobutanoic acid + L-Glutamate (R01214, EC 2.6.1.42). Catalysed by branched-chain amino acid aminotransferase: BW247_02570, BW247_09010, BW247_10470.
Step 6: New starting compound: 2-Oxobutanoate => (S)-2-Aceto-2-hydroxybutanoate. Pyruvate + 2-Oxobutanoate <=> (S)-2-Aceto-2-hydroxybutanoate + CO2 (R08648, EC 2.2.1.6). Catalysed by acetolactate synthase I/II/III large subunit: BW247_01830, BW247_02325; acetolactate synthase I/III small subunit: BW247_02330; acetolactate synthase II small subunit: BW247_01835.
Step 7: (S)-2-Aceto-2-hydroxybutanoate <=> (R)-3-Hydroxy-3-methyl-2-oxopentanoate (R05069, EC 1.1.1.86). Catalysed by ketol-acid reductoisomerase: BW247_02335.
Step 8: (R)-3-Hydroxy-3-methyl-2-oxopentanoate <=> (R)-2,3-Dihydroxy-3-methylpentanoate. (R)-2,3-Dihydroxy-3-methylpentanoate + NADP+ <=> (R)-3-Hydroxy-3-methyl-2-oxopentanoate + NADPH + H+ (R05068, EC 1.1.1.86). Catalysed by ketol-acid reductoisomerase: BW247_02335.
Step 9: (R)-2,3-Dihydroxy-3-methylpentanoate => (S)-3-Methyl-2-oxopentanoic acid. (R)-2,3-Dihydroxy-3-methylpentanoate <=> (S)-3-Methyl-2-oxopentanoic acid + H2O (R05070, EC 4.2.1.9). Catalysed by dihydroxy-acid dehydratase: BW247_14550.
Step 10: (S)-3-Methyl-2-oxopentanoic acid => L-Isoleucine. L-Isoleucine + 2-Oxoglutarate <=> (S)-3-Methyl-2-oxopentanoic acid + L-Glutamate (R02199, EC 2.6.1.42). Catalysed by branched-chain amino acid aminotransferase: BW247_02570, BW247_09010, BW247_10470.

[Reaction sequence 2]
Step 1: 3-Methyl-2-oxobutanoic acid + Acetyl-CoA => alpha-Isopropylmalate. alpha-Isopropylmalate + CoA <=> Acetyl-CoA + 3-Methyl-2-oxobutanoic acid + H2O (R01213, EC 2.3.3.13). Catalysed by 2-isopropylmalate synthase: BW247_02350, BW247_06250.
Step 2: alpha-Isopropylmalate <=> (2R,3S)-3-Isopropylmalate. alpha-Isopropylmalate <=> 2-Isopropylmaleate + H2O (R03968, EC 4.2.1.33). Catalysed by 3-isopropylmalate/(R)-2-methylmalate dehydratase large subunit: BW247_09830; 3-isopropylmalate/(R)-2-methylmalate dehydratase small subunit: BW247_09825. Then: (2R,3S)-3-Isopropylmalate <=> 2-Isopropylmaleate + H2O (R04001, EC 4.2.1.33). Catalysed by 3-isopropylmalate/(R)-2-methylmalate dehydratase large subunit: BW247_09830; 3-isopropylmalate/(R)-2-methylmalate dehydratase small subunit: BW247_09825.
Step 3: (2R,3S)-3-Isopropylmalate => 4-Methyl-2-oxopentanoate. (2R,3S)-3-Isopropylmalate + NAD+ <=> (2S)-2-Isopropyl-3-oxosuccinate + NADH + H+ (R04426, EC 1.1.1.85). Catalysed by 3-isopropylmalate dehydrogenase: BW247_09815. Then: 4-Methyl-2-oxopentanoate + CO2 <=> (2S)-2-Isopropyl-3-oxosuccinate (R01652). Non-enzymatic.

[Reaction sequence 3 (genes listed for only part of it)]
Step 1: Pyruvate => (R)-2-Methylmalate. Reaction R07399. No gene is listed for this step.
Step 2: (R)-2-Methylmalate => 2-Methylmaleate. (R)-2-Methylmalate <=> 2-Methylmaleate + H2O (R03896, EC 4.2.1.35). Catalysed by 3-isopropylmalate/(R)-2-methylmalate dehydratase large subunit: BW247_09830; 3-isopropylmalate/(R)-2-methylmalate dehydratase small subunit: BW247_09825.
Step 3: 2-Methylmaleate => D-erythro-3-Methylmalate. 2-Methylmaleate + H2O <=> D-erythro-3-Methylmalate (R03898, EC 4.2.1.35). Catalysed by 3-isopropylmalate/(R)-2-methylmalate dehydratase large subunit: BW247_09830; 3-isopropylmalate/(R)-2-methylmalate dehydratase small subunit: BW247_09825.
Step 4: D-erythro-3-Methylmalate => 2-Oxobutanoate. 2-Oxobutanoate + CO2 + NADH + H+ <=> D-erythro-3-Methylmalate + NAD+ (R00994, EC 1.1.1.85). Catalysed by 3-isopropylmalate dehydrogenase: BW247_09815.

[Further reactions]
L-Threonine => 2-Oxobutanoate. L-Threonine <=> 2-Oxobutanoate + Ammonia (R00996, EC 4.3.1.19). Catalysed by threonine dehydratase: BW247_06455, BW247_11120.
L-Leucine <=> 4-Methyl-2-oxopentanoate. L-Leucine + 2-Oxoglutarate <=> 4-Methyl-2-oxopentanoate + L-Glutamate (R01090, EC 2.6.1.42). Catalysed by branched-chain amino acid aminotransferase: BW247_02570, BW247_09010, BW247_10470.

The pathway described above: Valine, leucine and isoleucine biosynthesis - Acidihalobacter ferrooxydans
KEGG pathway afy00290
Class: Metabolism > Amino acid metabolism

[Modules complete in this genome]
Valine/isoleucine biosynthesis, pyruvate => valine / 2-oxobutanoate => isoleucine (M00019)
Isoleucine biosynthesis, threonine => 2-oxobutanoate => isoleucine (M00570)
Leucine biosynthesis, 2-oxoisovalerate => 2-oxoisocaproate (M00432)
